Dimethylallyl diphosphate biosynthesis in Corynebacterium heidelbergense

Class: Isoprenoid biosynthesis. Proteins placed by automatic annotation (unreviewed entries).

Sub-pathway: dimethylallyl diphosphate from (2E)-4-hydroxy-3-methylbutenyl diphosphate
Step 1 of 1: 4-hydroxy-3-methylbut-2-enyl diphosphate reductase (EC 1.17.7.4). Genes: ispH (DLJ54_05970, A0A364V5J0)
  dimethylallyl diphosphate + 2 oxidized [2Fe-2S]-[ferredoxin] + H2O = (2E)-4-hydroxy-3-methylbut-2-enyl diphosphate + 2 reduced [2Fe-2S]-[ferredoxin] + 2 H(+) [RHEA:24825]
  isopentenyl diphosphate + 2 oxidized [2Fe-2S]-[ferredoxin] + H2O = (2E)-4-hydroxy-3-methylbut-2-enyl diphosphate + 2 reduced [2Fe-2S]-[ferredoxin] + 2 H(+) [RHEA:24488]
